Signaling by Hedgehog

Organism: Schizosaccharomyces pombe
Source: Reactome R-SPO-5358351

Inferred computationally, by protein orthology, from the curated human pathway; names of forms and residue numbers follow that pathway's proteins.

References, PMID: 21801010, 15549094, 23719536, 19081070

Parent pathway: Signaling Pathways
Sub-pathways:
- Hedgehog 'off' state

Participating genes (sub-pathways included) (2): cgs1, pka1